A KEGG organism pathway
Organism: Hydrogenobaculum sp. Y04AAS1 (Prokaryotes > Bacteria > Aquificota > Hydrogenobaculum)
Genes are placed on KEGG's reference pathway by orthology. The organism may not use every step.

Reactions
- Enzyme N6-(dihydrolipoyl)lysine <=> Enzyme N6-(lipoyl)lysine. Enzyme N6-(dihydrolipoyl)lysine + NAD+ <=> Enzyme N6-(lipoyl)lysine + NADH + H+ (R07618, EC 1.8.1.4). Catalysed by dihydrolipoyl dehydrogenase: HY04AAS1_0328, HY04AAS1_1240.
- Dihydrolipoylprotein <=> Lipoylprotein. Dihydrolipoylprotein + NAD+ <=> Lipoylprotein + NADH + H+ (R03815, EC 1.8.1.4). Catalysed by dihydrolipoyl dehydrogenase: HY04AAS1_0328, HY04AAS1_1240.
- [Glycine cleavage system H]-N6-octanoyl-L-lysine <=> Dihydrolipoylprotein (R12691). Catalysed by lipoyl synthase: HY04AAS1_1071; lipoyl synthase: HY04AAS1_0592.
- (R)-Lipoate => Lipoyl-AMP. ATP + (R)-Lipoate <=> Diphosphate + Lipoyl-AMP (R07770, EC 6.3.1.20). Catalysed by lipoate---protein ligase: HY04AAS1_0931, HY04AAS1_1549.
- Octanoic acid => [Lipoyl-carrier protein E2]-N6-octanoyl-L-lysine. ATP + Octanoic acid + Lipoyl-carrier protein E2 <=> [Lipoyl-carrier protein E2]-N6-octanoyl-L-lysine + AMP + Diphosphate (R12429, EC 6.3.1.20). Catalysed by lipoate---protein ligase: HY04AAS1_0931, HY04AAS1_1549.
- (R)-Lipoate => Lipoylprotein. ATP + (R)-Lipoate + Glycine cleavage system H <=> Lipoylprotein + AMP + Diphosphate (R12433, EC 6.3.1.20). Catalysed by lipoate---protein ligase: HY04AAS1_0931, HY04AAS1_1549.
- Dihydrolipoate => Dihydrolipoyl-AMP. ATP + Dihydrolipoate <=> Dihydrolipoyl-AMP + Diphosphate (R12434). Catalysed by lipoate---protein ligase: HY04AAS1_0931, HY04AAS1_1549.
- (R)-Lipoate => Enzyme N6-(lipoyl)lysine. ATP + (R)-Lipoate + Lipoyl-carrier protein E2 <=> Enzyme N6-(lipoyl)lysine + AMP + Diphosphate (R12449, EC 6.3.1.20). Catalysed by lipoate---protein ligase: HY04AAS1_0931, HY04AAS1_1549.

Other genes on the map
- HY04AAS1_1073: glycine cleavage H-protein [K02437]
- HY04AAS1_1076: glycine cleavage H-protein [K02437]
- HY04AAS1_1363: glycine cleavage H-protein [K02437]

This pathway is Lipoic acid metabolism - Hydrogenobaculum sp. Y04AAS1.
KEGG pathway hya00785
Class: Metabolism > Metabolism of cofactors and vitamins

Modules complete in this genome
- Pyruvate oxidation, pyruvate => acetyl-CoA (M00307)
